Chorismate biosynthesis in Micromonas pusilla CCMP1545

Class: Metabolic intermediate biosynthesis. Proteins placed by automatic annotation (unreviewed entries).

Sub-pathway: chorismate from D-erythrose 4-phosphate and phosphoenolpyruvate
Step 1 of 7: 3-deoxy-7-phosphoheptulonate synthase (EC 2.5.1.54). Genes: MICPUCDRAFT_49704 (C1N1Q4)
  D-erythrose 4-phosphate + phosphoenolpyruvate + H2O = 7-phospho-2-dehydro-3-deoxy-D-arabino-heptonate + phosphate [RHEA:14717]
Step 5 of 7: shikimate kinase (EC 2.7.1.71). Genes: MICPUCDRAFT_7901 (C1N6U3)
  shikimate + ATP = 3-phosphoshikimate + ADP + H(+) [RHEA:13121]
Step 6 of 7: 3-phosphoshikimate 1-carboxyvinyltransferase (EC 2.5.1.19). Genes: MICPUCDRAFT_45646 (C1MWX5)
  3-phosphoshikimate + phosphoenolpyruvate = 5-O-(1-carboxyvinyl)-3-phosphoshikimate + phosphate [RHEA:21256]
Step 7 of 7: chorismate synthase (EC 4.2.3.5). Genes: MICPUCDRAFT_46854 (C1MMY6)
  5-O-(1-carboxyvinyl)-3-phosphoshikimate = chorismate + phosphate [RHEA:21020]

Not placed at a step:
Other members. Genes: MICPUCDRAFT_1820 (C1MGZ6)
